A KEGG organism pathway
Organism: Candidatus Moranella endobia PCIT (Prokaryotes > Bacteria > Enterobacteria > Moranella)
Projected from a reference pathway through KEGG orthologs, so not all of it need apply to this organism.
Only part of this genome's gene assignments is listed here.

[Reactions]
- NADP+ => NADPH. beta-D-Glucose 6-phosphate + NADP+ <=> D-Glucono-1,5-lactone 6-phosphate + NADPH + H+ (R02736, EC 1.1.1.363, 1.1.1.49). Catalysed by glucose-6-phosphate 1-dehydrogenase: zwf (MEPCIT_130).

This pathway is Glutathione metabolism - Candidatus Moranella endobia PCIT.
KEGG pathway men00480
Class: Metabolism > Metabolism of other amino acids
